Organism: Haloflavibacter putidus. Proteins placed by automatic annotation (unreviewed entries).

Member: N-acetylmuramic acid 6-phosphate etherase (EC 4.2.1.126). Genes: murQ (FKR84_05365, A0A507ZS33)
  N-acetyl-D-muramate 6-phosphate + H2O = N-acetyl-D-glucosamine 6-phosphate + (R)-lactate [RHEA:26410]

Pathway: N-acetylmuramate degradation (amino-sugar metabolism) in Haloflavibacter putidus.
